Protein translocation > nucleus > nucleocytoplasmic transport > nuclear pore complex (NPC) > central subcomplex > nucleoporin (NUP54)
Saccharum spontaneum, MapMan bin assignment (PLAZA 5.0)

Identifier: 23.5.1.1.6.4
Parent bin: Protein translocation > nucleus > nucleocytoplasmic transport > nuclear pore complex (NPC) > central subcomplex

Genes assigned to this bin (3):
- Sspon.02G0020060-1A
- Sspon.02G0020060-3D
- Sspon.02G0020060-2C
